A KEGG organism pathway
Organism: Ailuropoda melanoleuca (giant panda) (Eukaryotes > Animals > Mammals > Carnivora)
The steps and any description are KEGG's general ones. This genome's genes are matched to them by orthology.

Interactions and regulation (reference wiring, genes placed by orthology)
- Key: -> activation, -| inhibition, => induced expression, =| repressed expression, --- binding, -+- dissociation, ..> indirect effect, -/- lost interaction, ... state change.
- CUBN --- AMN
- Cyanocobalamin/Methylcobalamin/Cobamide coenzyme --- the complex of CBLIF + CUBN
- CBLIF --- Cyanocobalamin/Methylcobalamin/Cobamide coenzyme
- CBLIF -+- Cyanocobalamin/Methylcobalamin/Cobamide coenzyme
- Cyanocobalamin/Methylcobalamin/Cobamide coenzyme --- MMACHC
- TCN2 --- Cyanocobalamin/Methylcobalamin/Cobamide coenzyme
- Retinol --- RBP2

Genes
- LRAT (100482038): lecithin retinol acyltransferase-like [K00678; EC 2.3.1.135]
- BTD (100483327): biotinidase [K01435; EC 3.5.1.12]
- ABCC1 (100464941): multidrug resistance-associated protein 1-like [K05665; EC 7.6.2.3]
- ABCD4 (100479969): ATP-binding cassette, sub-family D (ALD), member 4 [K05678; EC 7.6.2.8]
- APOA1 (100477643): apolipoprotein A-I isoform X1 [K08757]
- APOA4 (100480084): apolipoprotein A-IV [K08760]
- AWAT2 (100475313): acyl-CoA wax alcohol acyltransferase 2-like [K11156; EC 2.3.1.75, 2.3.1.76]
- SCARB1 (100484067): scavenger receptor class B member 1-like [K13885]
- PNLIP (100471594): pancreatic triacylglycerol lipase-like [K14073; EC 3.1.1.3]
- SLC5A6 (100466386): sodium-dependent multivitamin transporter [K14386]
- APOB (100473745): apolipoprotein B-100 [K14462]
- 100472805: glutamate carboxypeptidase 2 isoform X2 [K14592; EC 3.4.17.21]
- SLC19A1 (100464327): reduced folate transporter isoform X1 [K14609]
- SLC19A2 (100468075): thiamine transporter 1 isoform X1 [K14610]
- SLC19A3 (100477901): LOW QUALITY PROTEIN: thiamine transporter 2 [K14610]
- 100478156: LOW QUALITY PROTEIN: thiamine transporter 2-like [K14610]
- 100474749: solute carrier family 23 member 1 isoform X1 [K14611]
- SLC23A1 (100474859): solute carrier family 23 member 1 isoform X1 [K14611]
- SLC46A1 (100468045): proton-coupled folate transporter isoform X1 [K14613]
- CBLIF (100482297): gastric intrinsic factor [K14615]
- CUBN (100463652): cubilin [K14616]
- LMBRD1 (100483102): LMBR1 domain-containing protein 1 [K14617]
- MMACHC (100466484): methylmalonic aciduria and homocystinuria type C protein isoform X1 [K14618; EC 1.16.1.6, 2.5.1.151]
- TCN2 (100480568): transcobalamin-2 [K14619]
- SLC52A3 (100472037): solute carrier family 52, riboflavin transporter, member 3 [K14620]
- PLB1 (100471208): phospholipase B1, membrane-associated [K14621; EC 3.1.1.4, 3.1.1.5]
- RBP2 (100463706): retinol binding protein 2 [K14622]
- AMN (100483674): protein amnionless [K18259]

This pathway is Vitamin digestion and absorption - Ailuropoda melanoleuca (giant panda).
KEGG pathway aml04977
Class: Organismal Systems > Digestive system
